A KEGG organism pathway
Organism: Falsihalocynthiibacter arcticus (Prokaryotes > Bacteria > Alphaproteobacteria > Falsihalocynthiibacter)
Genes are placed on KEGG's reference pathway by orthology. The organism may not use every step.
Only part of this genome's gene assignments is listed here.

Genes:
- rrf (RC74_05070): 5S ribosomal RNA [K01985]
- rrf (RC74_06225): 5S ribosomal RNA [K01985]
- rrf (RC74_07515): 5S ribosomal RNA [K01985]
- RC74_04215: 50S ribosomal protein L14 [K02874]
- RC74_04135: 50S ribosomal protein L17 [K02879]
- rplB (RC74_04265): large subunit ribosomal protein L2 [K02886]
- rplT (RC74_08535): large subunit ribosomal protein L20 [K02887]
- RC74_04255: 50S ribosomal protein L22 [K02890]
- RC74_03165: 50S ribosomal protein L25/general stress protein Ctc [K02897]
- RC74_17420: 50S ribosomal protein L27 [K02899]
- RC74_04175: 50S ribosomal protein L30 [K02907]
- RC74_03875: 50S ribosomal protein L31 [K02909]
- rpmH (RC74_04025): large subunit ribosomal protein L34 [K02914]
- RC74_02790: 30S ribosomal protein S1 [K02945]
- rpsJ (RC74_04295): small subunit ribosomal protein S10 [K02946]
- RC74_04315: 30S ribosomal protein S12 [K02950]
- RC74_14885: 30S ribosomal protein S18 [K02963]
- RC74_04250: 30S ribosomal protein S3 [K02982]
- RC74_04195: 30S ribosomal protein S8 [K02994]

The pathway described above: Ribosome - Falsihalocynthiibacter arcticus
KEGG pathway hat03010
Class: Genetic Information Processing > Translation
